IMP biosynthesis via de novo pathway in Aquiluna borgnonia

Class: Purine metabolism. Proteins placed by automatic annotation (unreviewed entries).

Sub-pathway: IMP from 5-formamido-1-(5-phospho-D-ribosyl)imidazole-4-carboxamide
Step 1 of 1: IMP cyclohydrolase (EC 3.5.4.10); phosphoribosylaminoimidazolecarboxamide formyltransferase (EC 2.1.2.3). Genes: purH (HRU87_01055, A0A7D4QFC3)
  IMP + H2O = 5-formamido-1-(5-phospho-D-ribosyl)imidazole-4-carboxamide [RHEA:18445]
  (6R)-10-formyltetrahydrofolate + 5-amino-1-(5-phospho-beta-D-ribosyl)imidazole-4-carboxamide = 5-formamido-1-(5-phospho-D-ribosyl)imidazole-4-carboxamide + (6S)-5,6,7,8-tetrahydrofolate [RHEA:22192]

Sub-pathway: N(1)-(5-phospho-D-ribosyl)glycinamide from 5-phospho-alpha-D-ribose 1-diphosphate
Step 1 of 2: amidophosphoribosyltransferase (EC 2.4.2.14). Genes: purF (HRU87_06580, A0A7D4UDP1)
  5-phospho-beta-D-ribosylamine + L-glutamate + diphosphate = 5-phospho-alpha-D-ribose 1-diphosphate + L-glutamine + H2O [RHEA:14905]
Step 2 of 2: phosphoribosylamine--glycine ligase (EC 6.3.4.13). Genes: purD (HRU87_00430, A0A7D4TTL9)
  5-phospho-beta-D-ribosylamine + glycine + ATP = N(1)-(5-phospho-beta-D-ribosyl)glycinamide + ADP + phosphate + H(+) [RHEA:17453]

Sub-pathway: N(2)-formyl-N(1)-(5-phospho-D-ribosyl)glycinamide from N(1)-(5-phospho-D-ribosyl)glycinamide (10-formyl THF route)
Step 1 of 1: phosphoribosylglycinamide formyltransferase 1 (EC 2.1.2.2). Genes: purN (HRU87_01050, A0A7D4QM91)
  N(1)-(5-phospho-beta-D-ribosyl)glycinamide + (6R)-10-formyltetrahydrofolate = N(2)-formyl-N(1)-(5-phospho-beta-D-ribosyl)glycinamide + (6S)-5,6,7,8-tetrahydrofolate + H(+) [RHEA:15053]

Sub-pathway: 5-amino-1-(5-phospho-D-ribosyl)imidazole from N(2)-formyl-N(1)-(5-phospho-D-ribosyl)glycinamide
Step 1 of 2: phosphoribosylformylglycinamidine synthase (EC 6.3.5.3). Genes: purL (HRU87_00375, A0A7D4PY22), purS (HRU87_00385, A0A7D4QM40)
  N(2)-formyl-N(1)-(5-phospho-beta-D-ribosyl)glycinamide + L-glutamine + ATP + H2O = 2-formamido-N(1)-(5-O-phospho-beta-D-ribosyl)acetamidine + L-glutamate + ADP + phosphate + H(+) [RHEA:17129]
Step 1 of 2: phosphoribosylformylglycinamidine synthase (EC 6.3.5.3); glutaminase (EC 3.5.1.2). Genes: purQ (HRU87_00380, A0A7D4PQ12)
  N(2)-formyl-N(1)-(5-phospho-beta-D-ribosyl)glycinamide + L-glutamine + ATP + H2O = 2-formamido-N(1)-(5-O-phospho-beta-D-ribosyl)acetamidine + L-glutamate + ADP + phosphate + H(+) [RHEA:17129]
  L-glutamine + H2O = L-glutamate + NH4(+) [RHEA:15889]
Step 2 of 2: phosphoribosylformylglycinamidine cyclo-ligase (EC 6.3.3.1). Genes: purM (HRU87_06575, A0A7D4TS43)
  2-formamido-N(1)-(5-O-phospho-beta-D-ribosyl)acetamidine + ATP = 5-amino-1-(5-phospho-beta-D-ribosyl)imidazole + ADP + phosphate + H(+) [RHEA:23032]

Sub-pathway: 5-amino-1-(5-phospho-D-ribosyl)imidazole-4-carboxylate from 5-amino-1-(5-phospho-D-ribosyl)imidazole (N5-CAIR route)
Step 1 of 2: 5-(carboxyamino)imidazole ribonucleotide synthase (EC 6.3.4.18). Genes: purK (HRU87_01315, A0A7D4U7A1)
  5-amino-1-(5-phospho-beta-D-ribosyl)imidazole + hydrogencarbonate + ATP = 5-carboxyamino-1-(5-phospho-D-ribosyl)imidazole + ADP + phosphate + 2 H(+) [RHEA:19317]
Step 2 of 2: 5-(carboxyamino)imidazole ribonucleotide mutase (EC 5.4.99.18). Genes: purE (HRU87_01320, A0A7D4UKC9)
  5-carboxyamino-1-(5-phospho-D-ribosyl)imidazole + H(+) = 5-amino-1-(5-phospho-D-ribosyl)imidazole-4-carboxylate [RHEA:13193]

Sub-pathway: 5-amino-1-(5-phospho-D-ribosyl)imidazole-4-carboxamide from 5-amino-1-(5-phospho-D-ribosyl)imidazole-4-carboxylate
Step 1 of 2: phosphoribosylaminoimidazolesuccinocarboxamide synthase (EC 6.3.2.6). Genes: purC (HRU87_00425, A0A7D4UCY1)
  5-amino-1-(5-phospho-D-ribosyl)imidazole-4-carboxylate + L-aspartate + ATP = (2S)-2-[5-amino-1-(5-phospho-beta-D-ribosyl)imidazole-4-carboxamido]succinate + ADP + phosphate + 2 H(+) [RHEA:22628]
Step 2 of 2: adenylosuccinate lyase (EC 4.3.2.2). Genes: purB (HRU87_06985, A0A7D4PRD6)
  (2S)-2-[5-amino-1-(5-phospho-beta-D-ribosyl)imidazole-4-carboxamido]succinate = 5-amino-1-(5-phospho-beta-D-ribosyl)imidazole-4-carboxamide + fumarate [RHEA:23920]
  N(6)-(1,2-dicarboxyethyl)-AMP = fumarate + AMP [RHEA:16853]

Sub-pathway: formate from 10-formyl-5,6,7,8-tetrahydrofolate
Step 1 of 1: formyltetrahydrofolate deformylase (EC 3.5.1.10). Genes: purU (HRU87_01090, A0A7D4TTQ3)
  (6R)-10-formyltetrahydrofolate + H2O = (6S)-5,6,7,8-tetrahydrofolate + formate + H(+) [RHEA:19833]
